L-methionine biosynthesis via salvage pathway in Qipengyuania algicida

Class: Amino-acid biosynthesis. Proteins placed by automatic annotation (unreviewed entries).

Sub-pathway: S-methyl-5-thio-alpha-D-ribose 1-phosphate from S-methyl-5'-thioadenosine (phosphorylase route)
Step 1 of 1: S-methyl-5'-thioadenosine phosphorylase (EC 2.4.2.28). Genes: mtnP (GRI58_10860, A0A845AK97)
  S-methyl-5'-thioadenosine + phosphate = 5-(methylsulfanyl)-alpha-D-ribose 1-phosphate + adenine [RHEA:11852]
